Galactose metabolism in Brachyspira suanatina

Class: Carbohydrate metabolism. Proteins placed by automatic annotation (unreviewed entries).

Member: UDP-glucose--hexose-1-phosphate uridylyltransferase (EC 2.7.7.12). Genes: BRSU_1571 (A0A0G4K8C2)
  alpha-D-galactose 1-phosphate + UDP-alpha-D-glucose = alpha-D-glucose 1-phosphate + UDP-alpha-D-galactose [RHEA:13989]
Member: UDP-glucose 4-epimerase (EC 5.1.3.2). Genes: galE (BRSU_2323, A0A0G4K9L6)
  UDP-alpha-D-glucose = UDP-alpha-D-galactose [RHEA:22168]
Other members. Genes: BRSU_1434 (A0A0G4K6W9)
